Pathway: Histidine metabolism - Cryobacterium arcticum
KEGG pathway cart00340
Organism: Cryobacterium arcticum (Prokaryotes > Bacteria > Actinomycetota > Cryobacterium)
Derived from the reference map by orthology, which does not show that the pathway is active here.
Class: Metabolism > Amino acid metabolism

Histidine biosynthesis, PRPP => histidine (module M00026, complete in this genome):
1. 5-Phospho-alpha-D-ribose 1-diphosphate <=> 1-(5-Phospho-D-ribosyl)-ATP. 1-(5-Phospho-D-ribosyl)-ATP + Diphosphate <=> ATP + 5-Phospho-alpha-D-ribose 1-diphosphate (R01071, EC 2.4.2.17). Catalysed by ATP phosphoribosyltransferase: PA27867_1836.
2. 1-(5-Phospho-D-ribosyl)-ATP => Phosphoribosyl-AMP. 1-(5-Phospho-D-ribosyl)-ATP + H2O <=> Phosphoribosyl-AMP + Diphosphate (R04035, EC 3.6.1.31). Catalysed by phosphoribosyl-ATP pyrophosphohydrolase: PA27867_1837.
3. Phosphoribosyl-AMP => 5-(5-Phospho-D-ribosylaminoformimino)-1-(5-phosphoribosyl)-imidazole-4-carboxamide. Phosphoribosyl-AMP + H2O <=> 5-(5-Phospho-D-ribosylaminoformimino)-1-(5-phosphoribosyl)-imidazole-4-carboxamide (R04037, EC 3.5.4.19). Catalysed by phosphoribosyl-AMP cyclohydrolase: PA27867_1834.
4. 5-(5-Phospho-D-ribosylaminoformimino)-1-(5-phosphoribosyl)-imidazole-4-carboxamide <=> N-(5'-Phospho-D-1'-ribulosylformimino)-5-amino-1-(5''-phospho-D-ribosyl)-4-imidazolecarboxamide (R04640, EC 5.3.1.16). Catalysed by phosphoribosyl isomerase A: PA27867_1163.
5. N-(5'-Phospho-D-1'-ribulosylformimino)-5-amino-1-(5''-phospho-D-ribosyl)-4-imidazolecarboxamide => D-erythro-1-(Imidazol-4-yl)glycerol 3-phosphate. N-(5'-Phospho-D-1'-ribulosylformimino)-5-amino-1-(5''-phospho-D-ribosyl)-4-imidazolecarboxamide + L-Glutamine <=> D-erythro-1-(Imidazol-4-yl)glycerol 3-phosphate + 1-(5'-Phosphoribosyl)-5-amino-4-imidazolecarboxamide + L-Glutamate (R04558, EC 4.3.2.10). Catalysed by imidazole glycerol-phosphate synthase subunit HisF: PA27867_1835; imidazole glycerol-phosphate synthase subunit HisH: PA27867_1162.
6. D-erythro-1-(Imidazol-4-yl)glycerol 3-phosphate => 3-(Imidazol-4-yl)-2-oxopropyl phosphate. D-erythro-1-(Imidazol-4-yl)glycerol 3-phosphate <=> 3-(Imidazol-4-yl)-2-oxopropyl phosphate + H2O (R03457, EC 4.2.1.19). Catalysed by imidazoleglycerol-phosphate dehydratase: PA27867_1161.
7. 3-(Imidazol-4-yl)-2-oxopropyl phosphate <=> L-Histidinol phosphate. L-Histidinol phosphate + 2-Oxoglutarate <=> 3-(Imidazol-4-yl)-2-oxopropyl phosphate + L-Glutamate (R03243, EC 2.6.1.9). Catalysed by histidinol-phosphate aminotransferase: PA27867_1160, PA27867_3795.
8. L-Histidinol phosphate => L-Histidinol. L-Histidinol phosphate + H2O <=> L-Histidinol + Orthophosphate (R03013, EC 3.1.3.15). Catalysed by histidinol-phosphatase: PA27867_2301.
9. L-Histidinol => L-Histidinal. L-Histidinol + NAD+ <=> L-Histidinal + NADH + H+ (R03012, EC 1.1.1.23). Catalysed by histidinol dehydrogenase: PA27867_1597.
10. L-Histidinal => L-Histidine. L-Histidinal + H2O + NAD+ <=> L-Histidine + NADH + H+ (R01163, EC 1.1.1.23). Catalysed by histidinol dehydrogenase: PA27867_1597.

Histidine degradation, histidine => N-formiminoglutamate => glutamate (module M00045, partly present):
1. L-Histidine => Urocanate. L-Histidine <=> Urocanate + Ammonia (R01168, EC 4.3.1.3). Catalysed by histidine ammonia-lyase: PA27867_0059.
2. Urocanate => 4-Imidazolone-5-propanoate. 4-Imidazolone-5-propanoate <=> Urocanate + H2O (R02914, EC 4.2.1.49). Catalysed by urocanate hydratase: PA27867_0058.
3. 4-Imidazolone-5-propanoate => N-Formimino-L-glutamate. 4-Imidazolone-5-propanoate + H2O <=> N-Formimino-L-glutamate (R02288, EC 3.5.2.7). Catalysed by imidazolonepropionase: PA27867_0055.
4. N-Formimino-L-glutamate => N-Formyl-L-glutamate. Reaction R02286. No gene is listed for this step.
5. N-Formyl-L-glutamate => L-Glutamate. Reaction R00525. No gene is listed for this step.

Modules complete in this genome:
Histidine biosynthesis, PRPP => histidine (M00026)
